Sulfur metabolism in Photobacterium phosphoreum
Subsystem of Photobacterium_phosphoreum_S48_bc43__testmultiplegenomes.RAST.fbamodel (TheMEMOLab/SalmonMicrobialGenomeAtlas_SMGA), a genome-scale metabolic model of Photobacterium phosphoreum. It holds 3 reactions and 9 genes.
The model file names no subsystems; reactions are grouped by the subsystem or pathway that their identifiers have in BiGG, VMH, KEGG or MetaCyc, so a group may be only a fragment of its pathway.

1. thiosulfate:cyanide sulfurtranserase, EC 2.8.1.1
   HCN + H2S2O3 ⇌ H+ + Sulfite + Thiocyanate  (cytosol_0)
   Genes: (Photobacterium_phosphoreum_S48_bc43__testmultiplegenomes.RAST.CDS.2359 or Photobacterium_phosphoreum_S48_bc43__testmultiplegenomes.RAST.CDS.1685) or Photobacterium_phosphoreum_S48_bc43__testmultiplegenomes.RAST.CDS.37

2. hydrogen-sulfide:NADP+ oxidoreductase, EC 1.8.1.2, 1.8.2.2
   3 NADPH + 3 H+ + Sulfite → 3 H2O + 3 NADP + H2S  (cytosol_0)
   Genes: (Photobacterium_phosphoreum_S48_bc43__testmultiplegenomes.RAST.CDS.461 or Photobacterium_phosphoreum_S48_bc43__testmultiplegenomes.RAST.CDS.460) and (Photobacterium_phosphoreum_S48_bc43__testmultiplegenomes.RAST.CDS.463 or Photobacterium_phosphoreum_S48_bc43__testmultiplegenomes.RAST.CDS.462)

3. adenosine 3 5 bisphosphate sulfite oxidized thioredoxin oxidoreductase 3 phosphoadenosine 5 phosphosulfate forming, EC 1.8.4.8
   3-phosphoadenylylsulfate + trdrd → Adenosine 3-5-bisphosphate + H+ + Sulfite + trdox  (cytosol_0)
   Genes: Photobacterium_phosphoreum_S48_bc43__testmultiplegenomes.RAST.CDS.464 or Photobacterium_phosphoreum_S48_bc43__testmultiplegenomes.RAST.CDS.92